Transport, extracellular in Neosynechococcus sphagnicola sy1 CAUP A 1101
Subsystem of EMBL GEMs Neosynechococcus sphagnicola sy1 CAUP A 1101, a genome-scale metabolic model of Neosynechococcus sphagnicola sy1 CAUP A 1101. It holds 27 reactions and 4 genes.
The model file names no subsystems; reactions are grouped by the subsystem or pathway that their identifiers have in BiGG, VMH, KEGG or MetaCyc, so a group may be only a fragment of its pathway.

1. Acetaldehyde reversible transport
   Acetaldehyde [extracellular space] <-> Acetaldehyde [cytosol]
   Genes: none (spontaneous)

2. ARGtiDF
   L-Arginine [extracellular space] <-> L-Arginine [cytosol]

3. Choline transport via proton symport
   Choline [extracellular space] + H+ [extracellular space] <-> Choline [cytosol] + H+ [cytosol]

4. CO2 transporter via diffusion
   CO2 [extracellular space] <-> CO2 [cytosol]
   Genes: none (spontaneous)

5. M-diaminopimelic acid ABC transport
   ATP [cytosol] + H2O [cytosol] + Meso-2,6-Diaminoheptanedioate [extracellular space] -> Meso-2,6-Diaminoheptanedioate [cytosol] + ADP [cytosol] + H+ [cytosol] + Phosphate [cytosol]

6. Ethanol reversible transport
   Ethanol [extracellular space] <-> Ethanol [cytosol]

7. Formate transport via diffusion
   Formate [extracellular space] <-> Formate [cytosol]

8. Glyceraldehyde facilitated diffusion
   D-Glyceraldehyde [extracellular space] <-> D-Glyceraldehyde [cytosol]
   Genes: WP_081980883.1

9. Glycolate transport via proton symport, reversible
   Glycolate [extracellular space] + H+ [extracellular space] <-> Glycolate [cytosol] + H+ [cytosol]

10. Glycerol transport via channel
   Glycerol [cytosol] <-> Glycerol [extracellular space]
   Genes: WP_081980883.1

11. Glutathione transport
   Reduced glutathione [extracellular space] -> Reduced glutathione [cytosol]

12. Guanine transport
   Guanine [extracellular space] <-> Guanine [cytosol]

13. H2O transport via diffusion
   H2O [extracellular space] <-> H2O [cytosol]
   Genes: none (spontaneous)

14. H2St
   Hydrogen sulfide [extracellular space] <-> Hydrogen sulfide [cytosol]
   Genes: none (spontaneous)

15. Potassium reversible transport  via proton symport
   H+ [extracellular space] + Potassium [extracellular space] -> H+ [cytosol] + Potassium [cytosol]
   Genes: WP_072016408.1

16. L lactate reversible transport via proton symport
   H+ [extracellular space] + L-Lactate [extracellular space] <-> H+ [cytosol] + L-Lactate [cytosol]

17. Sodium proton antiporter  HNA is 11
   Sodium [cytosol] + H+ [extracellular space] -> H+ [cytosol] + Sodium [extracellular space]
   Genes: WP_052128327.1

18. Ammonia reversible transport
   Ammonium [extracellular space] <-> Ammonium [cytosol]
   Genes: none (spontaneous)

19. NMN transport via NMN glycohydrolase, EC 3.2.2.14
   H2O [cytosol] + NMN [extracellular space] -> H+ [cytosol] + Nicotinamide [cytosol] + Alpha-D-Ribose 5-phosphate [cytosol]

20. NO transport (diffusion)
   Nitric oxide [extracellular space] <-> Nitric oxide [cytosol]

21. O2 transport  diffusion
   O2 [extracellular space] <-> O2 [cytosol]
   Genes: none (spontaneous)

22. Ornithine transport via diffusion
   Ornithine [extracellular space] <-> Ornithine [cytosol]

23. Pantothenate sodium symporter
   Sodium [extracellular space] + (R)-Pantothenate [extracellular space] <-> Sodium [cytosol] + (R)-Pantothenate [cytosol]

24. Spermidine transport out via proton antiport
   Spermidine [cytosol] + H+ [extracellular space] -> H+ [cytosol] + Spermidine [extracellular space]
   Genes: WP_036535805.1

25. Succinate transport via proton symport
   H+ [extracellular space] + Succinate [extracellular space] <-> H+ [cytosol] + Succinate [cytosol]

26. Urea transport via facilitate diffusion
   Urea [extracellular space] <-> Urea [cytosol]
   Genes: WP_081980883.1

27. Xanthosine transport in via proton symport
   H+ [extracellular space] + Xanthosine [extracellular space] <-> H+ [cytosol] + Xanthosine [cytosol]

Genes: WP_081980883.1, WP_072016408.1, WP_052128327.1, WP_036535805.1